Organism: Adhaeribacter radiodurans. Proteins placed by automatic annotation (unreviewed entries).

Sub-pathway: L-glutamate 5-semialdehyde from L-glutamate
Step 1 of 2: glutamate 5-kinase (EC 2.7.2.11). Genes: proB (HUW48_23690, A0A7L7LDL8)
  L-glutamate + ATP = L-glutamyl 5-phosphate + ADP [RHEA:14877]
Step 2 of 2: glutamate-5-semialdehyde dehydrogenase (EC 1.2.1.41). Genes: proA (HUW48_23695, A0A7L7LDD4)
  L-glutamate 5-semialdehyde + phosphate + NADP(+) = L-glutamyl 5-phosphate + NADPH + H(+) [RHEA:19541]

Sub-pathway: L-proline from L-glutamate 5-semialdehyde
Step 1 of 1: pyrroline-5-carboxylate reductase (EC 1.5.1.2). Genes: proC (HUW48_11445, A0A7L7L760)
  L-proline + NADP(+) = (S)-1-pyrroline-5-carboxylate + NADPH + 2 H(+) [RHEA:14109]
  L-proline + NAD(+) = (S)-1-pyrroline-5-carboxylate + NADH + 2 H(+) [RHEA:14105]

Not placed at a step:
Other members. Genes: rocD (HUW48_04090, A0A7L7L3B5)

Pathway: L-proline biosynthesis (amino-acid biosynthesis) in Adhaeribacter radiodurans.
